Pathway: Aminobenzoate degradation - Streptomonospora nanhaiensis
KEGG pathway snah00627
Organism: Streptomonospora nanhaiensis (Prokaryotes > Bacteria > Actinomycetota > Streptomonospora)
Derived from the reference map by orthology, which does not show that the pathway is active here.
Class: Metabolism > Xenobiotics biodegradation and metabolism

Reactions:
  Benzoyl phosphate => Benzoate. Benzoyl phosphate + H2O <=> Benzoate + Orthophosphate (R01421, EC 3.6.1.7). Catalysed by acylphosphatase: OUQ99_26275.
  4-Hydroxybenzaldehyde => 4-Hydroxybenzoate. 4-Hydroxybenzaldehyde + NAD+ + H2O <=> 4-Hydroxybenzoate + NADH + H+ (R01293, EC 1.2.1.28). Catalysed by benzaldehyde dehydrogenase (NAD): OUQ99_15805.
  4-Hydroxyphenylglyoxylate => 4-Hydroxybenzaldehyde. 4-Hydroxyphenylglyoxylate <=> 4-Hydroxybenzaldehyde + CO2 (R02672, EC 4.1.1.7). Catalysed by benzoylformate decarboxylase: OUQ99_14925.
  alpha-Oxo-benzeneacetic acid => Benzaldehyde. alpha-Oxo-benzeneacetic acid <=> Benzaldehyde + CO2 (R01764, EC 4.1.1.7). Catalysed by benzoylformate decarboxylase: OUQ99_14925.
  Benzaldehyde => Benzoate. Benzaldehyde + NAD+ + H2O <=> Benzoate + NADH + H+ (R01419, EC 1.2.1.28). Catalysed by benzaldehyde dehydrogenase (NAD): OUQ99_15805.
  Crotonoyl-CoA => (S)-3-Hydroxybutanoyl-CoA. (S)-3-Hydroxybutanoyl-CoA <=> Crotonoyl-CoA + H2O (R03026, EC 4.2.1.17). Catalysed by enoyl-CoA hydratase: OUQ99_26085.
  Benzamide => Benzoate. Benzamide + H2O <=> Benzoate + Ammonia (R05590, EC 3.5.1.4). Catalysed by amidase: OUQ99_06755, OUQ99_14190.
